Organism: Trifolium pratense
Source: MapMan bin assignment (PLAZA 5.0)

Helicase activities (15):
TPR.G10336, TPR.G12156, TPR.G12162, TPR.G14104, TPR.G15677, TPR.G2143, TPR.G25887, TPR.G3130, TPR.G35672, TPR.G38639, TPR.G38666, TPR.G39341, TPR.G40249, TPR.G5948, TPR.G919

Factor (1):
TPR.G10413

Intron-Lariat (ILS) complex (7):
TPR.G27642, TPR.G37944, TPR.G29541, TPR.G9789, TPR.G27841, TPR.G6614, TPR.G2005

MapMan bin: RNA processing > pre-mRNA splicing > spliceosome assembly and disassembly
Identifier: 16.2.7
Parent bin: RNA processing > pre-mRNA splicing
Child terms with annotated genes: RNA processing > pre-mRNA splicing > spliceosome assembly and disassembly > RNA helicase activities (15); RNA processing > pre-mRNA splicing > spliceosome assembly and disassembly > assembly factor (GEMIN2) (1); RNA processing > pre-mRNA splicing > spliceosome assembly and disassembly > Intron-Lariat Spliceosome (ILS) complex (7)
